Sucrose metabolism in Enterococcus ureilyticus

Class: Glycan biosynthesis. Proteins placed by automatic annotation (unreviewed entries).

Other members. Genes: BCR24_09385 (A0A1E5H5K9), BCR24_15325 (A0A1E5HC46), BCR24_10740 (A0A1E5HEX6)
